# RNA degradation - Paracoccus albus
KEGG pathway pals03018
Organism: Paracoccus albus (Prokaryotes > Bacteria > Alphaproteobacteria > Paracoccus)
Genes are placed on KEGG's reference pathway by orthology. The organism may not use every step.
Only part of this genome's gene assignments is listed here.
Class: Genetic Information Processing > Folding, sorting and degradation

Genes:
pnp (PAF20_00640): polyribonucleotide nucleotidyltransferase [K00962; EC 2.7.7.8]
eno (PAF20_04120): phosphopyruvate hydratase [K01689; EC 4.2.1.11]
rho (PAF20_14990): transcription termination factor Rho [K03628]
recQ (PAF20_15630): ATP-dependent DNA helicase RecQ [K03654; EC 5.6.2.4]
hfq (PAF20_00240): host factor-I protein [K03666]
dnaK (PAF20_16040): molecular chaperone DnaK [K04043]
groL (PAF20_10200): chaperonin GroEL [K04077; EC 5.6.1.7]
PAF20_06335: DEAD/DEAH box helicase [K05592; EC 5.6.2.7]
PAF20_09105: ribonuclease E/G [K08300; EC 3.1.26.12]
rnr (PAF20_01025): ribonuclease R [K12573; EC 3.1.13.1]
ppk2 (PAF20_01675): polyphosphate kinase [K22468; EC 2.7.4.34]
ppk2 (PAF20_11715): polyphosphate kinase [K22468; EC 2.7.4.34]
